Organism: Pandoraea faecigallinarum. Proteins placed by automatic annotation (unreviewed entries).

Sub-pathway: D-glyceraldehyde 3-phosphate and glycerone phosphate from D-glucose
Step 2 of 4: glucose-6-phosphate isomerase (EC 5.3.1.9). Genes: pgi (AB870_00810, A0A0H3WM73)
  alpha-D-glucose 6-phosphate = beta-D-fructose 6-phosphate [RHEA:11816]
Step 4 of 4: fructose-bisphosphate aldolase (EC 4.1.2.13). Genes: AB870_05095 (A0A0H3WSY5)
  beta-D-fructose 1,6-bisphosphate = D-glyceraldehyde 3-phosphate + dihydroxyacetone phosphate [RHEA:14729]

Sub-pathway: D-glyceraldehyde 3-phosphate from glycerone phosphate
Step 1 of 1: triose-phosphate isomerase (EC 5.3.1.1). Genes: tpiA (AB870_19745, A0A0H3WXY3)
  D-glyceraldehyde 3-phosphate = dihydroxyacetone phosphate [RHEA:18585]

Sub-pathway: pyruvate from D-glyceraldehyde 3-phosphate
Step 2 of 5: phosphoglycerate kinase (EC 2.7.2.3). Genes: pgk (AB870_05105, A0A0H3WP93)
  (2R)-3-phosphoglycerate + ATP = (2R)-3-phospho-glyceroyl phosphate + ADP [RHEA:14801]
Step 3 of 5: phosphoglycerate mutase (2,3-diphosphoglycerate-dependent) (EC 5.4.2.11); phosphoglycerate mutase (2,3-diphosphoglycerate-independent) (EC 5.4.2.12). Genes: gpmA (AB870_13830, A0A0H3WWP4)
  (2R)-2-phosphoglycerate = (2R)-3-phosphoglycerate [RHEA:15901]
Step 4 of 5: phosphopyruvate hydratase (EC 4.2.1.11). Genes: eno (AB870_19635, A0A0H3WYU1)
  (2R)-2-phosphoglycerate = phosphoenolpyruvate + H2O [RHEA:10164]
Step 5 of 5: pyruvate kinase (EC 2.7.1.40). Genes: AB870_05100 (A0A0H3X103)
  pyruvate + ATP = phosphoenolpyruvate + ADP + H(+) [RHEA:18157]

Pathway: glycolysis (carbohydrate degradation) in Pandoraea faecigallinarum.
